Organism: Digitaria exilis
Source: MapMan bin assignment (PLAZA 5.0)

Genes assigned to this bin (2):
- Dexi3A01G0011970
- Dexi3B01G0012110

MapMan bin: RNA biosynthesis > RNA polymerase II-dependent transcription > transcription co-activation > MEDIATOR complex > head module > component MED28
Identifier: 15.3.4.4.1.9
Parent bin: RNA biosynthesis > RNA polymerase II-dependent transcription > transcription co-activation > MEDIATOR complex > head module
